Lipoprotein biosynthesis (diacylglyceryl transfer) in Natranaerovirga hydrolytica

Class: Protein modification. Proteins placed by automatic annotation (unreviewed entries).

Member: phosphatidylglycerol--prolipoprotein diacylglyceryl transferase (EC 2.5.1.145). Genes: lgt (EDC19_0257, A0A4R1MXL6)
  L-cysteinyl-[prolipoprotein] + a 1,2-diacyl-sn-glycero-3-phospho-(1'-sn-glycerol) = an S-1,2-diacyl-sn-glyceryl-L-cysteinyl-[prolipoprotein] + sn-glycerol 1-phosphate + H(+) [RHEA:56712]
